Organism: Urbifossiella limnaea ETA A1, genome GCF_007747215.1 (Planctomycetota); 4 of 4 orthologous groups of one pathway present.

- ProB, Glutamate 5-kinase (COG0263; EC 2.7.2.11): ETAA1_RS29350 (WP_145244160.1, 371 aa)
- ProA, Gamma-glutamyl phosphate reductase (COG0014; EC 1.2.1.41): ETAA1_RS15670 (WP_145240022.1, 428 aa)
- ProC, Pyrroline-5-carboxylate reductase (COG0345; EC 1.5.1.2): ETAA1_RS23600 (WP_145242898.1, 269 aa)
- OCDMu, Ornithine cyclodeaminase (COG2423; EC 4.3.1.12): ETAA1_RS08610 (WP_145236370.1, 339 aa), ETAA1_RS20085 (WP_145241595.1, 316 aa)

Pathway or system: Proline biosynthesis.
